Organism: Cyphellophora attinorum. Proteins placed by automatic annotation (unreviewed entries).

Sub-pathway: glycerone phosphate from glycerol (oxidative route)
Step 2 of 2: glycerone kinase (EC 2.7.1.29); triokinase (EC 2.7.1.28). Genes: AB675_11969 (A0A0N1H1V2)
  dihydroxyacetone + ATP = dihydroxyacetone phosphate + ADP + H(+) [RHEA:15773]
  D-glyceraldehyde + ATP = D-glyceraldehyde 3-phosphate + ADP + H(+) [RHEA:13941]

Pathway: glycerol fermentation (polyol metabolism) in Cyphellophora attinorum.
